MapMan bin: Cell division > meiotic recombination > DNA strand exchange > RAD51c-XRCC3 accessory DSB repair heterodimer > component XRCC3
Species: Marchantia polymorpha
Database: MapMan bin assignment (MapMan store resource 538)
Identifier: 13.3.4.3.2
Parent bin: Cell division > meiotic recombination > DNA strand exchange > RAD51c-XRCC3 accessory DSB repair heterodimer

Genes assigned to this bin (1):
- mapoly0009s0225
